Tricarboxylic acid cycle in Pilimelia anulata

Class: Carbohydrate metabolism. Proteins placed by automatic annotation (unreviewed entries).

Sub-pathway: (S)-malate from fumarate
Step 1 of 1: fumarate hydratase (EC 4.2.1.2). Genes: fumC (GCM10010123_20880, A0A8J3B305)
  (S)-malate = fumarate + H2O [RHEA:12460]

Sub-pathway: isocitrate from oxaloacetate
Step 1 of 2: citrate synthase (unknown stereospecificity) (EC 2.3.3.16); citrate (Si)-synthase (EC 2.3.3.1). Genes: gltA (GCM10010123_14500, A0A8J3B4U3), prpc (GCM10010123_37430, A0A8J3B8Y1)
  oxaloacetate + acetyl-CoA + H2O = citrate + CoA + H(+) [RHEA:16845]
Step 2 of 2: aconitate hydratase (EC 4.2.1.3). Genes: acnA (GCM10010123_08910, A0A8J3F6M1)
  citrate = D-threo-isocitrate [RHEA:10336]

Sub-pathway: succinyl-CoA from 2-oxoglutarate (dehydrogenase route)
Step 1 of 1: dihydrolipoyllysine-residue succinyltransferase (EC 2.3.1.61); oxoglutarate dehydrogenase (succinyl-transferring) (EC 1.2.4.2). Genes: kgd (GCM10010123_34230, A0A8J3FAM2)
  N(6)-[(R)-dihydrolipoyl]-L-lysyl-[protein] + succinyl-CoA = N(6)-[(R)-S(8)-succinyldihydrolipoyl]-L-lysyl-[protein] + CoA [RHEA:15213]
  N(6)-[(R)-lipoyl]-L-lysyl-[protein] + 2-oxoglutarate + H(+) = N(6)-[(R)-S(8)-succinyldihydrolipoyl]-L-lysyl-[protein] + CO2 [RHEA:12188]

Sub-pathway: succinate from succinyl-CoA (ligase route)
Step 1 of 1: succinate--CoA ligase (ADP-forming) (EC 6.2.1.5); succinate--CoA ligase (GDP-forming) (EC 6.2.1.4). Genes: sucC1 (GCM10010123_31690, A0A8J3BD50), sucD (GCM10010123_31700, A0A8J3FA47)
  succinate + ATP + CoA = succinyl-CoA + ADP + phosphate [RHEA:17661]
  GTP + succinate + CoA = succinyl-CoA + GDP + phosphate [RHEA:22120]

Not placed at a step:
Other members. Genes: GCM10010123_27770 (A0A8J3F9A1)
